Pathway: Folate biosynthesis - Ottowia sp. oral taxon 894
KEGG pathway oto00790
Organism: Ottowia sp. oral taxon 894 (Prokaryotes > Bacteria > Betaproteobacteria > Ottowia)
Derived from the reference map by orthology, which does not show that the pathway is active here.
Class: Metabolism > Metabolism of cofactors and vitamins

## Tetrahydrofolate biosynthesis, GTP => THF (module M00126, partly present)
1. GTP => Formamidopyrimidine nucleoside triphosphate. GTP + H2O <=> Formamidopyrimidine nucleoside triphosphate (R00428, EC 3.5.4.16). Catalysed by GTP cyclohydrolase IA: ADJ79_11475.
2. Formamidopyrimidine nucleoside triphosphate => 2,5-Diaminopyrimidine nucleoside triphosphate. Formamidopyrimidine nucleoside triphosphate + H2O <=> 2,5-Diaminopyrimidine nucleoside triphosphate + Formate (R05046, EC 3.5.4.16). Catalysed by GTP cyclohydrolase IA: ADJ79_11475.
3. 2,5-Diaminopyrimidine nucleoside triphosphate <=> 2,5-Diamino-6-(5'-triphosphoryl-3',4'-trihydroxy-2'-oxopentyl)-amino-4-oxopyrimidine (R05048, EC 3.5.4.16). Catalysed by GTP cyclohydrolase IA: ADJ79_11475.
4. 2,5-Diamino-6-(5'-triphosphoryl-3',4'-trihydroxy-2'-oxopentyl)-amino-4-oxopyrimidine => 7,8-Dihydroneopterin 3'-triphosphate. 7,8-Dihydroneopterin 3'-triphosphate + H2O <=> 2,5-Diamino-6-(5'-triphosphoryl-3',4'-trihydroxy-2'-oxopentyl)-amino-4-oxopyrimidine (R04639, EC 3.5.4.16). Catalysed by GTP cyclohydrolase IA: ADJ79_11475.
5. 7,8-Dihydroneopterin 3'-triphosphate => Dihydroneopterin phosphate. Reaction R04638. No gene is listed for this step.
6. Dihydroneopterin phosphate => 7,8-Dihydroneopterin. Reaction R04621. No gene is listed for this step.
7. 7,8-Dihydroneopterin => 6-(Hydroxymethyl)-7,8-dihydropterin. Reaction R03504. No gene is listed for this step.
8. 6-(Hydroxymethyl)-7,8-dihydropterin => 6-Hydroxymethyl-7,8-dihydropterin diphosphate. ATP + 6-(Hydroxymethyl)-7,8-dihydropterin <=> AMP + 6-Hydroxymethyl-7,8-dihydropterin diphosphate (R03503, EC 2.7.6.3). Catalysed by 2-amino-4-hydroxy-6-hydroxymethyldihydropteridine diphosphokinase: ADJ79_12520.
9. From the product of step 7: 6-(Hydroxymethyl)-7,8-dihydropterin => Dihydropteroate. 6-(Hydroxymethyl)-7,8-dihydropterin + 4-Aminobenzoate <=> Dihydropteroate + H2O (R03066, EC 2.5.1.15). Catalysed by dihydropteroate synthase: ADJ79_04960.
10. From the product of step 8: 6-Hydroxymethyl-7,8-dihydropterin diphosphate => Dihydropteroate. 6-Hydroxymethyl-7,8-dihydropterin diphosphate + 4-Aminobenzoate <=> Diphosphate + Dihydropteroate (R03067, EC 2.5.1.15). Catalysed by dihydropteroate synthase: ADJ79_04960.
11. Dihydropteroate => Dihydrofolate. ATP + Dihydropteroate + L-Glutamate <=> ADP + Orthophosphate + Dihydrofolate (R02237, EC 6.3.2.12, 6.3.2.17). Catalysed by dihydrofolate synthase / folylpolyglutamate synthase: ADJ79_06380.
12. Dihydrofolate <=> Tetrahydrofolate. Tetrahydrofolate + NAD+ <=> Dihydrofolate + NADH + H+ (R00936, EC 1.5.1.3). Catalysed by dihydrofolate reductase: ADJ79_06755. Alternatively: Tetrahydrofolate + NADP+ <=> Dihydrofolate + NADPH + H+ (R00939, EC 1.5.1.3). Catalysed by dihydrofolate reductase: ADJ79_06755.

## PreQ1 biosynthesis, GTP => 7-Aminomethyl-7-deazaguanine (module M00988, partly present)
1. GTP => Formamidopyrimidine nucleoside triphosphate. Reaction R00428 (ADJ79_11475), as in step 1 of module M00126.
2. Formamidopyrimidine nucleoside triphosphate => 2,5-Diaminopyrimidine nucleoside triphosphate. Reaction R05046 (ADJ79_11475), as in step 2 of module M00126.
3. 2,5-Diaminopyrimidine nucleoside triphosphate => 2,5-Diamino-6-(5'-triphosphoryl-3',4'-trihydroxy-2'-oxopentyl)-amino-4-oxopyrimidine. Reaction R05048 (ADJ79_11475), as in step 3 of module M00126.
4. 2,5-Diamino-6-(5'-triphosphoryl-3',4'-trihydroxy-2'-oxopentyl)-amino-4-oxopyrimidine => 7,8-Dihydroneopterin 3'-triphosphate. Reaction R04639 (ADJ79_11475), as in step 4 of module M00126.
5. 7,8-Dihydroneopterin 3'-triphosphate => 6-Carboxy-5,6,7,8-tetrahydropterin. Reaction R09959. No gene is listed for this step.
6. 6-Carboxy-5,6,7,8-tetrahydropterin => 7-Carboxy-7-carbaguanine. Reaction R10002. No gene is listed for this step.
7. 7-Carboxy-7-carbaguanine => 7-Cyano-7-carbaguanine. 2 ATP + Ammonia + 7-Carboxy-7-carbaguanine <=> 2 AMP + 2 Diphosphate + 7-Cyano-7-carbaguanine (R09978, EC 6.3.4.20). Catalysed by 7-cyano-7-deazaguanine synthase: ADJ79_02375.
8. 7-Cyano-7-carbaguanine => 7-Aminomethyl-7-carbaguanine. 7-Aminomethyl-7-carbaguanine + 2 NADP+ <=> 7-Cyano-7-carbaguanine + 2 NADPH + 2 H+ (R07605, EC 1.7.1.13). Catalysed by 7-cyano-7-deazaguanine reductase: ADJ79_06765.

## Further reactions
GTP => 2,5-Diamino-6-(5-phospho-D-ribosylamino)pyrimidin-4(3H)-one. GTP + 4 H2O <=> Formate + 2,5-Diamino-6-(5-phospho-D-ribosylamino)pyrimidin-4(3H)-one + 2 Orthophosphate (R00425, EC 3.5.4.25). Catalysed by 3,4-dihydroxy 2-butanone 4-phosphate synthase / GTP cyclohydrolase II: ADJ79_08520.
Dihydrofolate <=> Folate. Dihydrofolate + NAD+ <=> Folate + NADH + H+ (R02235, EC 1.5.1.3). Catalysed by dihydrofolate reductase: ADJ79_06755.
Folate => Tetrahydrofolate. Tetrahydrofolate + 2 NAD+ <=> Folate + 2 NADH + 2 H+ (R00937, EC 1.5.1.3). Catalysed by dihydrofolate reductase: ADJ79_06755.
Tetrahydrofolate <=> THF-L-glutamate. ATP + Tetrahydrofolate + L-Glutamate <=> ADP + Orthophosphate + THF-L-glutamate (R00942, EC 6.3.2.17). Catalysed by dihydrofolate synthase / folylpolyglutamate synthase: ADJ79_06380.
Folate => Tetrahydrofolate. Tetrahydrofolate + 2 NADP+ <=> Folate + 2 NADPH + 2 H+ (R00940, EC 1.5.1.3). Catalysed by dihydrofolate reductase: ADJ79_06755.
Dihydrofolate <=> Folate. Dihydrofolate + NADP+ <=> Folate + NADPH + H+ (R02236, EC 1.5.1.3). Catalysed by dihydrofolate reductase: ADJ79_06755.
7,8-Dihydrobiopterin => Tetrahydrobiopterin. Tetrahydrobiopterin + NADP+ <=> 7,8-Dihydrobiopterin + NADPH + H+ (R11765, EC 1.5.1.3). Catalysed by dihydrofolate reductase: ADJ79_06755.
THF-polyglutamate <=> THF-polyglutamate. ATP + THF-polyglutamate(n) + L-Glutamate <=> ADP + Orthophosphate + THF-polyglutamate(n+1) (R04241, EC 6.3.2.17). Catalysed by dihydrofolate synthase / folylpolyglutamate synthase: ADJ79_06380.
